Glycolate biosynthesis in Hyphomonas johnsonii MHS-2

Class: Organic acid metabolism. Proteins placed by automatic annotation (unreviewed entries).

Sub-pathway: glycolate from 2-phosphoglycolate
Step 1 of 1: phosphoglycolate phosphatase (EC 3.1.3.18). Genes: HJO_02320 (A0A059FU91)
  2-phosphoglycolate + H2O = glycolate + phosphate [RHEA:14369]
